TRNA-queuosine biosynthesis in Duncaniella dubosii

Class: tRNA modification. Proteins placed by automatic annotation (unreviewed entries).

Member: preQ1 synthase (EC 1.7.1.13). Genes: queF (E7747_09840, A0A4P7W3K6)
  7-aminomethyl-7-carbaguanine + 2 NADP(+) = 7-cyano-7-carbaguanine + 2 NADPH + 3 H(+) [RHEA:13409]
Member: tRNA-guanosine(34) preQ1 transglycosylase (EC 2.4.2.29). Genes: tgt (E7747_08260, A0A4P7W2U4)
  7-aminomethyl-7-carbaguanine + guanosine(34) in tRNA = 7-aminomethyl-7-carbaguanosine(34) in tRNA + guanine [RHEA:24104]
Member: S-adenosylmethionine:tRNA ribosyltransferase-isomerase (EC 2.4.99.17). Genes: queA (E7747_14295, A0A4P7W5G4)
  7-aminomethyl-7-carbaguanosine(34) in tRNA + S-adenosyl-L-methionine = epoxyqueuosine(34) in tRNA + adenine + L-methionine + 2 H(+) [RHEA:32155]
